52773.3 (emmamglass/PATHGENN): Alanine, aspartate and glutamate metabolism
Organism: Schaalia meyeri
11 reactions and 15 genes.
The model file names no subsystems; reactions are grouped by the subsystem or pathway that their identifiers have in BiGG, VMH, KEGG or MetaCyc, so a group may be only a fragment of its pathway.
Gene identifiers with a prefix, such as slau:SLA_1544, appear to be sequence matches in KEGG and can belong to other species.

reaction | equation | compartment | EC | gene rule | PMID
rxn30618_c: ASNN | L-Asparagine + H2O → NH3 + L-Aspartate | cytosol | 3.5.1.1, 3.5.1.38 | slau:SLA_1544 or amy:ADJ76_05465 | -
rxn00347_c: L-Aspartate ammonia-lyase | L-Aspartate ⇌ NH3 + Fumarate | cytosol | 3.5.1.38, 4.3.1.1 | amy:ADJ76_03640 | -
rxn27716_c: 2-(Nomega-L-arginino)succinate arginine-lyase (fumarate-forming) | L-Argininosuccinate ⇌ L-Arginine + Fumarate | cytosol | 4.3.2.1 | amy:ADJ76_03545 | -
rxn27717_c: ARGSS | ATP + L-Aspartate + Citrulline → PPi + AMP + 2 H+ + L-Argininosuccinate | cytosol | 6.3.4.5 | amy:ADJ76_03555 | -
rxn30355_c: 2-oxoglutarate-glutamate aminotransferase | 2-Oxoglutarate + L-Aspartate ⇌ L-Glutamate + Oxaloacetate | cytosol | 2.6.1.1 | amy:ADJ76_06035 | -
rxn19836_c: Glutamate-Ammonia Ligase | ATP + NH3 + L-Glutamate → ADP + Phosphate + L-Glutamine + H+ | cytosol | 6.3.1.2 | amy:ADJ76_01245 or amy:ADJ76_02965 or amy:ADJ76_02690 | -
rxn27889_c: GOGAT | NADP + 2 L-Glutamate ⇌ NADPH + 2-Oxoglutarate + L-Glutamine + H+ | cytosol | 1.4.1.13 | tnu:BD01_1683 or fia:NA23_10135 | -
rxn27887_c: Glutamate Dehydrogenase 2 | H2O + NADP + L-Glutamate ⇌ NADPH + NH3 + 2-Oxoglutarate + H+ | cytosol | 1.4.1.3, 1.4.1.4 | tnu:BD01_1683 or fia:NA23_10135 or amy:ADJ76_01430 | -
rxn32371_c: Glucosamine--Fructose-6-Phosphate Aminotransferase (Isomerizing) | D-fructose-6-phosphate + L-Glutamine ⇌ L-Glutamate + D-Glucosamine phosphate | cytosol | 2.6.1.16 | amy:ADJ76_00550 | -
rxn30680_c: GLUN | H2O + L-Glutamine → NH3 + L-Glutamate | cytosol | 3.5.1.2, 3.5.1.38, 6.3.5.4 | bne:DA69_10000 or haxi:HAALTHF_04080n | -
rxn00503_c: (S)-1-Pyrroline-5-Carboxylate:Nad+ Oxidoreductase | 1-Pyrroline-5-carboxylate + 2 H2O + NAD → NADH + L-Glutamate + H+ | cytosol | 1.5.1.12 | - | -

Genes: amy:ADJ76_03545, amy:ADJ76_01245, amy:ADJ76_02965, amy:ADJ76_02690, tnu:BD01_1683, fia:NA23_10135, amy:ADJ76_01430, slau:SLA_1544, amy:ADJ76_05465, amy:ADJ76_00550, bne:DA69_10000, haxi:HAALTHF_04080n, amy:ADJ76_03640, amy:ADJ76_03555, amy:ADJ76_06035